Glycolate biosynthesis in Pannonibacter phragmitetus

Class: Organic acid metabolism. Proteins placed by automatic annotation (unreviewed entries).

Sub-pathway: glycolate from 2-phosphoglycolate
Step 1 of 1: phosphoglycolate phosphatase (EC 3.1.3.18). Genes: APZ00_22660 (A0A0L0J730)
  2-phosphoglycolate + H2O = glycolate + phosphate [RHEA:14369]
